Wnt signaling pathway - Bactrocera oleae (olive fruit fly)
KEGG pathway bod04310
Organism: Bactrocera oleae (olive fruit fly) (Eukaryotes > Animals > Insects > Diptera)
The steps and any description are KEGG's general ones. This genome's genes are matched to them by orthology.
Class: Environmental Information Processing > Signal transduction

## Interactions and regulation (reference wiring, genes placed by orthology)
- Key: -> activation, -| inhibition, => induced expression, =| repressed expression, --- binding, -+- dissociation, ..> indirect effect, -/- lost interaction, ... state change.
- Notum -| Wnt10/wg
- Wnt10/wg -> fz/fz3/138855560 [FZD5_8]; arr
- arr --- fz/fz3/138855560 [FZD5_8]
- fz/fz3/138855560 [FZD5_8] ..> dsh
- dsh -| sgg
- dsh --- CkIIalpha/CkIIbeta
- sgg -| arm (phosphorylation)
- arm -> pan
- pan => Myc; Jra; CycD
- Pka-C1 --- Psn
- Pka-C1 -| sgg
- Pka-C1 phosphorylates arm
- Psn -> arm
- 106621909 [CSNK1A] --- Axn; arm
- Axn --- dco; dsh; sgg; Apc2; arm
- Apc2 --- arm; dsh
- 106615678 [LZTS2] -| arm
- 106621569 [MAP3K7] phosphorylates nmo
- nmo -| pan (phosphorylation)
- Sirt1 -| arm
- pont --- pan; arm
- nej --- pan
- shf -| Wnt10/wg
- nkd -> dsh
- nkd -| dsh
- dsh ..> Mtl group (Mtl, Rac1, Rac2, RhoL)
- dsh --- Vang; pk/esn
- pk/esn --- Vang
- Mtl group -> bsk
- Apc2 --- SkpA
- SkpA --- ebi
- ebi --- Apc2
- ebi ubiquitinates arm
- 106616270 [SIAH1] --- 106615763 [CACYBP]; arm
- 106615763 [CACYBP] --- SkpA
- slmb ubiquitinates arm
- slmb --- SkpA
- SkpA --- Cul1
- Cul1 --- Roc1a/106627011 [RBX1]
- CtBP -| pan
- gro -| pan
- p120ctn -| pan
- Rho1 ..> bsk
- Rho1 -+- DAAM
- DAAM --- dsh
- fz/fz3/138855560 [FZD5_8] --- dlp; Ror; drl/dnt/Drl-2
- fz/fz3/138855560 [FZD5_8] ..> norpA/Plc21C
- norpA/Plc21C is linked to CaMKII, CanA1 group (CanA1, CanB2, CanA-14F, 106620412 [PPP3C]) and inaC via Calcium cation

## Genes
- wg (106620891): protein wingless [K03209]
- Wnt10 (106621824): protein Wnt-10a [K01357]
- Notum (106625529): palmitoleoyl-protein carboxylesterase NOTUM [K19882; EC 3.1.1.98]
- shf (106626584): protein shifted isoform X1 [K01691]
- rk (106622659): leucine-rich repeat-containing G-protein coupled receptor 5 isoform X1 [K08399]
- fz (106616346): frizzled [K02432]
- 138855560: frizzled-2 [K02375]
- fz3 (106614285): frizzled-3 [K04690]
- arr (106614473): low-density lipoprotein receptor-related protein 6 [K03068]
- dco (106618412): discs overgrown protein kinase [K08960; EC 2.7.11.1]
- dsh (106621560): segment polarity protein dishevelled [K02353]
- CkIIalpha (106625766): casein kinase II subunit alpha [K03097; EC 2.7.11.1]
- CkIIbeta (106624059): casein kinase II subunit beta isoform X2 [K03115]
- nkd (106616279): protein naked cuticle [K03213]
- sgg (106619115): uncharacterized protein sgg isoform X2 [K03083; EC 2.7.11.26]
- arm (106615363): armadillo segment polarity protein isoform X2 [K02105]
- Axn (106622972): axin isoform X1 [K02157]
- Apc2 (106616045): streptococcal hemagglutinin [K02085]
- 106621909: casein kinase I [K08957; EC 2.7.11.1]
- pan (106619378): uncharacterized protein pan isoform X9 [K04491]
- 106615678: probable serine/threonine-protein kinase yakA isoform X1 [K26471]
- Cby (106614577): protein chibby homolog 1 [K23402]
- 106617268: colorectal mutant cancer protein isoform X1 [K26734]
- Sirt1 (106617674): NAD-dependent histone deacetylase sirtuin-1 [K11411; EC 2.3.1.286]
- CtBP (106615132): C-terminal-binding protein isoform X1 [K04496; EC 1.1.1.428]
- gro (106618345): protein groucho isoform X1 [K04497]
- p120ctn (106617548): catenin delta-2 [K23491]
- nej (106618358): histone acetyltransferase p300 isoform X1 [K04498; EC 2.3.1.48]
- pont (106623397): ruvB-like helicase 1 [K04499; EC 5.6.2.4]
- Smox (106618392): mothers against decapentaplegic homolog 3 [K23605]
- 106621569: mitogen-activated protein kinase kinase kinase 7 [K04427; EC 2.7.11.25]
- nmo (106619241): serine/threonine-protein kinase NLK2 isoform X1 [K04468; EC 2.7.11.24]
- Myc (106627914): myc protein [K04377]
- Jra (106627234): transcription factor Jra [K04448]
- CycD (106618291): G1/S-specific cyclin-D2 isoform X1 [K10151]
- Psn (106621539): presenilin homolog isoform X1 [K04505; EC 3.4.23.-]
- Pka-C1 (106623618): cAMP-dependent protein kinase catalytic subunit 1 isoform X2 [K04345; EC 2.7.11.11]
- 106616270: E3 ubiquitin-protein ligase sina [K04506; EC 2.3.2.27]
- 106615763: calcyclin-binding protein [K04507]
- SkpA (106621757): S-phase kinase-associated protein 1 [K03094]
- ebi (106619713): F-box-like/WD repeat-containing protein ebi isoform X1 [K04508]
- slmb (106616658): F-box/WD repeat-containing protein 11 [K03362]
- Cul1 (106623040): cullin homolog 1 isoform X2 [K03347]
- 106627011: E3 ubiquitin-protein ligase RBX1 [K03868; EC 2.3.2.32]
- Roc1a (118681423): RING-box protein 1A [K03868; EC 2.3.2.32]
- stan (106614732): protocadherin-like wing polarity protein stan [K04600]
- Vang (106624294): vang-like protein 2 [K04510]
- pk (106616424): protein prickle isoform X1 [K04511]
- esn (106616438): uncharacterized protein esn [K04511]
- dgo (106618142): uncharacterized protein dgo [K21435]
- DAAM (106615436): disheveled-associated activator of morphogenesis 1 isoform X2 [K04512]
- Rho1 (106614201): ras-like GTP-binding protein Rho1 [K04513]
- Mtl (106618789): ras-related C3 botulinum toxin substrate 1 isoform X1 [K04392]
- Rac1 (106622872): ras-related protein Rac1 [K04392]
- Rac2 (106623670): ras-related protein Rac1 [K04392]
- RhoL (106627672): ras-like GTP-binding protein RhoL [K04392]
- bsk (106614716): stress-activated protein kinase JNK [K04440; EC 2.7.11.24]
- dlp (106620930): glypican-6 isoform X1 [K08110]
- Ror (118682296): tyrosine-protein kinase transmembrane receptor Ror [K05122; EC 2.7.10.1]
- drl (106618521): tyrosine-protein kinase Drl isoform X1 [K05128; EC 2.7.10.1]
- dnt (106618523): tyrosine-protein kinase Dnt isoform X2 [K05128; EC 2.7.10.1]
- Drl-2 (106621861): tyrosine-protein kinase Dnt [K05128; EC 2.7.10.1]
- norpA (106619638): 1-phosphatidylinositol 4,5-bisphosphate phosphodiesterase isoform X1 [K05858; EC 3.1.4.11]
- Plc21C (106619837): 1-phosphatidylinositol 4,5-bisphosphate phosphodiesterase classes I and II isoform X1 [K05858; EC 3.1.4.11]
- CaMKII (106622424): calcium/calmodulin-dependent protein kinase type II alpha chain isoform X1 [K04515; EC 2.7.11.17]
- CanA1 (106619190): serine/threonine-protein phosphatase 2B catalytic subunit 1 isoform X1 [K04348; EC 3.1.3.16]
- CanA-14F (106620396): serine/threonine-protein phosphatase 2B catalytic subunit 3 [K04348; EC 3.1.3.16]
- 106620412: serine/threonine-protein phosphatase 2B catalytic subunit 2 [K04348; EC 3.1.3.16]
- CanB2 (106621304): calcineurin subunit [K06268]
- inaC (106614509): protein kinase C, eye isozyme [K02677; EC 2.7.11.13]
